Selenocompound metabolism in unclassified Lachnospiraceae (metagenomic species pangenome msp_1819)
Subsystem of Gut microbiome atlas model msp_1819, a genome-scale metabolic model of unclassified Lachnospiraceae (metagenomic species pangenome msp_1819). It holds 6 reactions.
The model file names no subsystems; reactions are grouped by the subsystem or pathway that their identifiers have in BiGG, VMH, KEGG or MetaCyc, so a group may be only a fragment of its pathway.

1. Selenomethionine methanethiol-lyase (deaminating), EC 4.4.1.11
   H2O + Selenomethionine <-> NH3 + 2-Oxobutyrate + Methaneselenol  (cytosol)

2. ATP:sulfate adenylyltransferase, EC 2.7.7.4
   ATP + Selenate <-> PPi + Adenylylselenate  (cytosol)

3. O-Succinyl-L-homoserine succinate-lyase (adding cysteine), EC 2.5.1.48
   Selenocysteine + O-Succinylhomoserine <-> Succinate + H+ + Selenocystathionine  (cytosol)

4. Selenocystathionine L-homocysteine-lyase (deaminating), EC 4.4.1.8
   H2O + Selenocystathionine -> NH3 + Pyruvate + Selenohomocysteine  (cytosol)

5. O-Phosphorylhomoserine succinate-lyase (adding cysteine), EC 2.5.1.48
   Selenocysteine + O-Phosphorylhomoserine <-> Phosphate + H+ + Selenocystathionine  (cytosol)

6. Hydrogen selenide:NADP+ oxidoreductase, EC 1.8.1.-
   3 NADPH + 3 H+ + Selenite -> 3 H2O + 3 NADP + Selenide  (cytosol)